superpathway of isoleucine and valine biosynthesis

Organism: Tarenaya hassleriana
Source: SpiderflowerCyc enzyme list, placed on PMN pathways by enzyme name (computationally predicted pathway/genome database)

Identifier: ILE-VAL-PWY
Pathway class: Amino acid families
Sub-pathways: L-isoleucine biosynthesis I (from threonine); L-valine biosynthesis
Evidence in the reference record: computational

Steps:
[L-valine biosynthesis]
1. H+ + 2 pyruvate => (S)-2-acetolactate + CO2 (EC 2.2.1.6; ACETOLACTSYN-RXN)
   enzyme: acetolactate synthase, encoded by LOC104818184, LOC104821520, LOC104826181, LOC104802427, LOC104827170
2. (S)-2-acetolactate + NADPH + H+ => (2R)-2,3-dihydroxy-3-methylbutanoate + NADP+ (EC 1.1.1.86; ACETOLACTREDUCTOISOM-RXN)
   enzyme: (2R)-2,3-dihydroxy-3-methylbutanoate:NADP+ oxidoreductase (isomerizing), encoded by LOC104802252, LOC104802896
3. (2R)-2,3-dihydroxy-3-methylbutanoate => 3-methyl-2-oxobutanoate + H2O (EC 4.2.1.9; DIHYDROXYISOVALDEHYDRAT-RXN)
   enzyme: 2,3-dihydroxy-isovalerate dehydratase, encoded by LOC104804817, LOC104808724, LOC104809102
4. L-glutamate + 3-methyl-2-oxobutanoate <=> L-valine + 2-oxoglutarate (EC 2.6.1.42; BRANCHED-CHAINAMINOTRANSFERVAL-RXN)
   no enzyme is linked to this step in the database
[L-isoleucine biosynthesis I (from threonine)]
5. L-threonine => (Z)-2-aminobutenoate + H2O (RXN-15122)
   enzyme: threonine deaminase, encoded by LOC104816384, LOC104823221
6. (Z)-2-aminobutenoate => 2-iminobutanoate (RXN-15121; spontaneous)
7. 2-iminobutanoate + H2O => 2-oxobutanoate + ammonium (EC 3.5.99.10; RXN-15123; spontaneous)
   follows step 5
8. H+ + pyruvate + 2-oxobutanoate => (S)-2-aceto-2-hydroxybutanoate + CO2 (EC 2.2.1.6; ACETOOHBUTSYN-RXN)
   no enzyme is linked to this step in the database
   follows step 5
9. H+ + (S)-2-aceto-2-hydroxybutanoate + NADPH => (R)-2,3-dihydroxy-3-methylpentanoate + NADP+ (EC 1.1.1.86; ACETOOHBUTREDUCTOISOM-RXN)
   no enzyme is linked to this step in the database
10. (R)-2,3-dihydroxy-3-methylpentanoate => (3S)-3-methyl-2-oxopentanoate + H2O (EC 4.2.1.9; DIHYDROXYMETVALDEHYDRAT-RXN)
   no enzyme is linked to this step in the database
11. L-glutamate + (3S)-3-methyl-2-oxopentanoate => L-isoleucine + 2-oxoglutarate (EC 2.6.1.42; BRANCHED-CHAINAMINOTRANSFERILEU-RXN)
   no enzyme is linked to this step in the database

Genes (12): LOC104818184, LOC104821520, LOC104826181, LOC104802427, LOC104827170, LOC104802252, LOC104802896, LOC104804817, LOC104808724, LOC104809102, LOC104816384, LOC104823221
